(R,R)-butane-2,3-diol biosynthesis in Sutterella wadsworthensis HGA0223

Class: Polyol metabolism. Proteins placed by automatic annotation (unreviewed entries).

Sub-pathway: (R,R)-butane-2,3-diol from pyruvate
Step 2 of 3: acetolactate decarboxylase (EC 4.1.1.5). Genes: HMPREF1476_00808 (S3BFH7)
  (2S)-2-acetolactate + H(+) = (R)-acetoin + CO2 [RHEA:21580]
